Organism: Alcanivorax sediminis. Proteins placed by automatic annotation (unreviewed entries).

Sub-pathway: sn-glycerol 3-phosphate from glycerol
Step 1 of 1: glycerol kinase (EC 2.7.1.30). Genes: glpK (GFN93_15170, A0A6N7LWE9)
  glycerol + ATP = sn-glycerol 3-phosphate + ADP + H(+) [RHEA:21644]

Pathway: glycerol degradation via glycerol kinase pathway (polyol metabolism) in Alcanivorax sediminis.
